Organism: Candidatus Aminicenantes bacterium, genome GCA_020344415.1 (Other_Bacteria); 7 of 8 orthologous groups of one pathway present.

- PlsB, Glycerol-3-phosphate O-acyltransferase (COG2937; EC 2.3.1.15): JSV96_18165 (UCC39674.1, 468 aa)
  sn-glycerol 3-phosphate + an acyl-CoA = a 1-acyl-sn-glycero-3-phosphate + CoA
- PlsC, 1-acyl-sn-glycerol-3-phosphate acyltransferase (COG0204; EC 2.3.1.51): JSV96_07220 (UCC41207.1, 232 aa), JSV96_10540 (UCC38277.1, 250 aa), JSV96_14995 (UCC39092.1, 478 aa)
  a 1-acyl-sn-glycero-3-phosphate + an acyl-CoA = a 1,2-diacyl-sn-glycero-3-phosphate + CoA
- CdsA, CDP-diglyceride synthetase (COG0575; EC 2.7.7.41): JSV96_00265 (UCC39934.1, 268 aa)
  a 1,2-diacyl-sn-glycero-3-phosphate + CTP + H(+) = a CDP-1,2-diacyl-sn-glycerol + diphosphate
- Cls, Phosphatidylserine/phosphatidylglycerophosphate/cardiolipin synthase (COG1502; EC 2.7.8.8): JSV96_05900 (UCC40965.1, 197 aa), JSV96_05905 (UCC40966.1, 362 aa), JSV96_18240 (UCC39688.1, 352 aa)
  a CDP-1,2-diacyl-sn-glycerol + L-serine = a 1,2-diacyl-sn-glycero-3-phospho-L-serine + CMP + H(+)
- PgsA, Phosphatidylglycerophosphate synthase (COG0558; EC 2.7.8.5): JSV96_01615 (UCC40180.1, 181 aa), JSV96_10645 (UCC38294.1, 195 aa), JSV96_12785 (UCC38686.1, 216 aa)
  a CDP-1,2-diacyl-sn-glycerol + sn-glycerol 3-phosphate = a 1,2-diacyl-sn-glycero-3-phospho-(1'-sn-glycero-3'-phosphate) + CMP + H(+)
- PgpA, Phosphatidylglycerophosphatase A (COG1267; EC 3.1.3.27): JSV96_07735 (UCC41303.1, 149 aa)
  a 1,2-diacyl-sn-glycero-3-phospho-(1'-sn-glycero-3'-phosphate) + H2O = a 1,2-diacyl-sn-glycero-3-phospho-(1'-sn-glycerol) + phosphate
- PgpB, Membrane-associated phospholipid phosphatase (COG0671; EC 3.1.3.27): JSV96_11600 (UCC38471.1, 282 aa)
  a 1,2-diacyl-sn-glycero-3-phospho-(1'-sn-glycero-3'-phosphate) + H2O = a 1,2-diacyl-sn-glycero-3-phospho-(1'-sn-glycerol) + phosphate
Not found in this genome: Psd (COG0688)

Pathway or system: Phospholipid biosynthesis.
